# Tle5
Organism: Mus musculus (translated from human by orthology)
Evidence: text mining, prediction, high-throughput screens or automatic expansion of pathway diagrams; not curated as such by hand
Identifier: P63002
Protein name: TLE family member 5

Text-mined or predicted regulation:
1. Hhex (Hematopoietically-expressed homeobox protein Hhex) induces transcription of Tle5 [ExTRI; PMID 15187083]
2. Nfe2l2 (Nuclear factor erythroid 2-related factor 2) induces transcription of Tle5 [ExTRI; PMID 22051043]
3. Transcription factors without a cited paper, each regulates transcription of Tle5: Ascl1, Thap1 [HOCOMOCO, ReMap, DoRothEA confidence C]; Cebpa, Ctcf, Ets1, Fos, Stat1, Tfap2c [PAZAR, DoRothEA confidence D]; Egr1 [PAZAR, ReMap, DoRothEA confidence B]; Etv1, Snai2, Zfp273, Zfp457, Zfp58, Zfp595, Zfp708, Zfp738, Zfp85, Zhx2, Znf728, Znf740 [ReMap, DoRothEA confidence D]; Foxp1 [HOCOMOCO, PAZAR, DoRothEA confidence C]; Neurod1 [HOCOMOCO, JASPAR, ReMap, DoRothEA confidence C]; Zbtb7a [ARACNe-GTEx, ReMap, DoRothEA confidence C]